A KEGG organism pathway
Organism: Couchioplanes caeruleus (Prokaryotes > Bacteria > Actinomycetota > Couchioplanes)
The steps and any description are KEGG's general ones. This genome's genes are matched to them by orthology.

[Reaction sequence 1]
Step 1: L-Arginine => L-Ornithine. L-Arginine + H2O <=> L-Ornithine + Urea (R00551, EC 3.5.3.1). Catalysed by arginase: COUCH_10185. Alternatively: L-Arginine + 2 H2O <=> L-Ornithine + CO2 + 2 Ammonia (R13308, EC 3.5.3.27). Catalysed by arginine dihydrolase: COUCH_01345.
Step 2: L-Ornithine => Putrescine. L-Ornithine <=> Putrescine + CO2 (R00670, EC 4.1.1.17). Catalysed by ornithine decarboxylase: COUCH_10085.

[Reaction sequence 2 (genes listed for only part of it)]
Step 1: L-Ornithine <=> L-Glutamate 5-semialdehyde. L-Ornithine + 2-Oxoglutarate <=> L-Glutamate 5-semialdehyde + L-Glutamate (R00667, EC 2.6.1.13). Catalysed by ornithine--oxo-acid transaminase: rocD (COUCH_06715).
Step 2: L-Glutamate 5-semialdehyde <=> (S)-1-Pyrroline-5-carboxylate. L-Glutamate 5-semialdehyde <=> (S)-1-Pyrroline-5-carboxylate + H2O (R03314). Non-enzymatic.
Step 3: (S)-1-Pyrroline-5-carboxylate <=> L-Proline. L-Proline + NAD+ <=> (S)-1-Pyrroline-5-carboxylate + NADH + H+ (R01248, EC 1.5.1.2). Catalysed by pyrroline-5-carboxylate reductase: proC (COUCH_30050). Alternatively: L-Proline + NADP+ <=> (S)-1-Pyrroline-5-carboxylate + NADPH + H+ (R01251, EC 1.5.1.2). Catalysed by pyrroline-5-carboxylate reductase: proC.
Step 4: L-Proline => (S)-1-Pyrroline-5-carboxylate. Reaction R01253. No gene is listed for this step.

[Reaction sequence 3 (genes listed for only part of it)]
Step 1: Putrescine => N-Acetylputrescine. Reaction R01156. No gene is listed for this step.
Step 2: N-Acetylputrescine => N4-Acetylaminobutanal. N-Acetylputrescine + H2O + Oxygen <=> N4-Acetylaminobutanal + Ammonia + Hydrogen peroxide (R04025, EC 1.4.3.4). Catalysed by monoamine oxidase: COUCH_24615.
Step 3: N4-Acetylaminobutanal => 4-Acetamidobutanoate. N4-Acetylaminobutanal + NAD+ + H2O <=> 4-Acetamidobutanoate + NADH + H+ (R05050, EC 1.2.1.3). Catalysed by aldehyde dehydrogenase (NAD+): COUCH_04470, COUCH_04980.
Step 4: 4-Acetamidobutanoate => 4-Aminobutanoate. Reaction R01987. No gene is listed for this step.

[Further reactions]
* L-Glutamate => L-Glutamyl 5-phosphate. ATP + L-Glutamate <=> ADP + L-Glutamyl 5-phosphate (R00239, EC 2.7.2.11). Catalysed by glutamate 5-kinase: proB (COUCH_35605).
* L-Glutamate 5-semialdehyde => L-Glutamate. L-Glutamate 5-semialdehyde + NADP+ + H2O <=> L-Glutamate + NADPH + H+ (R13148, EC 1.2.1.88). Catalysed by 1-pyrroline-5-carboxylate dehydrogenase: pruA (COUCH_33785).
* 4-Aminobutyraldehyde => 4-Aminobutanoate. 4-Aminobutyraldehyde + NADP+ + H2O <=> 4-Aminobutanoate + NADPH + H+ (R01986, EC 1.2.1.3). Catalysed by aldehyde dehydrogenase (NAD+): COUCH_04470, COUCH_04980.
* 4-Aminobutyraldehyde => 4-Aminobutanoate. 4-Aminobutyraldehyde + NAD+ + H2O <=> 4-Aminobutanoate + NADH + H+ (R02549, EC 1.2.1.3). Catalysed by aldehyde dehydrogenase (NAD+): COUCH_04470, COUCH_04980.
* L-Glutamate 5-semialdehyde => L-Glutamate. L-Glutamate 5-semialdehyde + NAD+ + H2O <=> L-Glutamate + NADH + H+ (R00245, EC 1.2.1.88). Catalysed by 1-pyrroline-5-carboxylate dehydrogenase: pruA.
* (S)-1-Pyrroline-5-carboxylate => L-Glutamate. (S)-1-Pyrroline-5-carboxylate + NAD+ + 2 H2O <=> L-Glutamate + NADH + H+ (R00707, EC 1.2.1.88). Catalysed by 1-pyrroline-5-carboxylate dehydrogenase: pruA.
* L-1-Pyrroline-3-hydroxy-5-carboxylate => Hydroxyproline. Hydroxyproline + NAD+ <=> L-1-Pyrroline-3-hydroxy-5-carboxylate + NADH + H+ (R03291, EC 1.5.1.2). Catalysed by pyrroline-5-carboxylate reductase: proC.
* L-1-Pyrroline-3-hydroxy-5-carboxylate => Hydroxyproline. Hydroxyproline + NADP+ <=> L-1-Pyrroline-3-hydroxy-5-carboxylate + NADPH + H+ (R03293, EC 1.5.1.2). Catalysed by pyrroline-5-carboxylate reductase: proC.
* L-4-Hydroxyglutamate semialdehyde => L-erythro-4-Hydroxyglutamate. L-erythro-4-Hydroxyglutamate + NADH + H+ <=> L-4-Hydroxyglutamate semialdehyde + NAD+ + H2O (R05051, EC 1.2.1.88). Catalysed by 1-pyrroline-5-carboxylate dehydrogenase: pruA.
* L-1-Pyrroline-3-hydroxy-5-carboxylate => L-erythro-4-Hydroxyglutamate. L-1-Pyrroline-3-hydroxy-5-carboxylate + NAD+ + 2 H2O <=> L-erythro-4-Hydroxyglutamate + NADH + H+ (R04444, EC 1.2.1.88). Catalysed by 1-pyrroline-5-carboxylate dehydrogenase: pruA.
* L-1-Pyrroline-3-hydroxy-5-carboxylate => L-erythro-4-Hydroxyglutamate. L-1-Pyrroline-3-hydroxy-5-carboxylate + NADP+ + 2 H2O <=> L-erythro-4-Hydroxyglutamate + NADPH + H+ (R04445, EC 1.2.1.88). Catalysed by 1-pyrroline-5-carboxylate dehydrogenase: pruA.
* D-Proline => 1-Pyrroline-2-carboxylate. D-Proline + Oxygen <=> 1-Pyrroline-2-carboxylate + Hydrogen peroxide (R02894, EC 1.4.3.3). Catalysed by D-amino-acid oxidase: COUCH_20700.

The pathway described above: Arginine and proline metabolism - Couchioplanes caeruleus
KEGG pathway ccaz00330
Class: Metabolism > Amino acid metabolism

[Modules complete in this genome]
* Polyamine biosynthesis, arginine => ornithine => putrescine (M00134)
* Proline biosynthesis, glutamate => proline (M00015)
* Proline metabolism (M00972)
